# Protein biosynthesis > ribosome biogenesis > small ribosomal subunit (SSU) > SSU processome > pre-40S ribosomal subunit nuclear export

Organism: Vanilla planifolia
Source: MapMan bin assignment (PLAZA 5.0)

Protein biosynthesis > ribosome biogenesis > small ribosomal subunit (SSU) > SSU processome > pre-40S ribosomal subunit nuclear export > export factor (Ltv1) (1):
HPP92_016110

Protein biosynthesis > ribosome biogenesis > small ribosomal subunit (SSU) > SSU processome > pre-40S ribosomal subunit nuclear export > export factor (Dim2) (1):
HPP92_006270

Identifier: 17.1.3.2.2
Parent bin: Protein biosynthesis > ribosome biogenesis > small ribosomal subunit (SSU) > SSU processome
Child terms with annotated genes: Protein biosynthesis > ribosome biogenesis > small ribosomal subunit (SSU) > SSU processome > pre-40S ribosomal subunit nuclear export > export factor (Ltv1) (1); Protein biosynthesis > ribosome biogenesis > small ribosomal subunit (SSU) > SSU processome > pre-40S ribosomal subunit nuclear export > export factor (Dim2) (1)
